A KEGG organism pathway
Organism: Flavobacterium okayamense (Prokaryotes > Bacteria > Bacteroidota > Flavobacterium)
The steps and any description are KEGG's general ones. This genome's genes are matched to them by orthology.
Only part of this genome's gene assignments is listed here.

Reactions:
L-Tyrosine => L-Tyrosyl-tRNA(Tyr). ATP + L-Tyrosine + tRNA(Tyr) <=> AMP + Diphosphate + L-Tyrosyl-tRNA(Tyr) (R02918, EC 6.1.1.1). Catalysed by tyrosyl-tRNA synthetase: tyrS (KK2020170_09170).
L-Alanine => L-Alanyl-tRNA. ATP + L-Alanine + tRNA(Ala) <=> AMP + Diphosphate + L-Alanyl-tRNA (R03038, EC 6.1.1.7). Catalysed by alanyl-tRNA synthetase: alaS (KK2020170_12570).
L-Arginine => L-Arginyl-tRNA(Arg). ATP + L-Arginine + tRNA(Arg) <=> AMP + Diphosphate + L-Arginyl-tRNA(Arg) (R03646, EC 6.1.1.19). Catalysed by arginyl-tRNA synthetase: argS (KK2020170_00510).
L-Asparagine => L-Asparaginyl-tRNA(Asn). ATP + L-Asparagine + tRNA(Asn) <=> AMP + Diphosphate + L-Asparaginyl-tRNA(Asn) (R03648, EC 6.1.1.22). Catalysed by asparaginyl-tRNA synthetase: asnS (KK2020170_08830).
L-Cysteine => L-Cysteinyl-tRNA(Cys). ATP + L-Cysteine + tRNA(Cys) <=> AMP + Diphosphate + L-Cysteinyl-tRNA(Cys) (R03650, EC 6.1.1.16). Catalysed by cysteinyl-tRNA synthetase: cysS (KK2020170_16020).
L-Glutamine => Glutaminyl-tRNA. ATP + L-Glutamine + tRNA(Gln) <=> AMP + Diphosphate + Glutaminyl-tRNA (R03652, EC 6.1.1.18). Catalysed by glutaminyl-tRNA synthetase: glnS (KK2020170_06720).
Glycine => Glycyl-tRNA(Gly). ATP + Glycine + tRNA(Gly) <=> AMP + Diphosphate + Glycyl-tRNA(Gly) (R03654, EC 6.1.1.14). Catalysed by glycyl-tRNA synthetase: glyS (KK2020170_05220).
L-Histidine => L-Histidyl-tRNA(His). ATP + L-Histidine + tRNA(His) <=> AMP + Diphosphate + L-Histidyl-tRNA(His) (R03655, EC 6.1.1.21). Catalysed by histidyl-tRNA synthetase: hisS (KK2020170_25640).
L-Isoleucine => L-Isoleucyl-tRNA(Ile). ATP + L-Isoleucine + tRNA(Ile) <=> AMP + Diphosphate + L-Isoleucyl-tRNA(Ile) (R03656, EC 6.1.1.5). Catalysed by isoleucyl-tRNA synthetase: ileS (KK2020170_05810).
L-Leucine => L-Leucyl-tRNA. ATP + L-Leucine + tRNA(Leu) <=> AMP + Diphosphate + L-Leucyl-tRNA (R03657, EC 6.1.1.4). Catalysed by leucyl-tRNA synthetase: leuS (KK2020170_09030).
L-Lysine => L-Lysyl-tRNA. ATP + L-Lysine + tRNA(Lys) <=> AMP + Diphosphate + L-Lysyl-tRNA (R03658, EC 6.1.1.6). Catalysed by lysyl-tRNA synthetase, class II: lysS (KK2020170_12900).
L-Methionine => L-Methionyl-tRNA. ATP + L-Methionine + tRNA(Met) <=> AMP + Diphosphate + L-Methionyl-tRNA (R03659, EC 6.1.1.10). Catalysed by methionyl-tRNA synthetase: metG (KK2020170_08110).
L-Methionyl-tRNA + 10-Formyltetrahydrofolate <=> Tetrahydrofolate + N-Formylmethionyl-tRNA (R03940, EC 2.1.2.9). Catalysed by methionyl-tRNA formyltransferase: fmt (KK2020170_25450).
L-Phenylalanine => L-Phenylalanyl-tRNA(Phe). ATP + L-Phenylalanine + tRNA(Phe) <=> AMP + Diphosphate + L-Phenylalanyl-tRNA(Phe) (R03660, EC 6.1.1.20). Catalysed by phenylalanyl-tRNA synthetase alpha chain: pheS (KK2020170_06020); phenylalanyl-tRNA synthetase beta chain: pheT (KK2020170_21050).
L-Proline => L-Prolyl-tRNA(Pro). ATP + L-Proline + tRNA(Pro) <=> AMP + Diphosphate + L-Prolyl-tRNA(Pro) (R03661, EC 6.1.1.15). Catalysed by prolyl-tRNA synthetase: proS (KK2020170_14480).
L-Serine => L-Seryl-tRNA(Ser). ATP + L-Serine + tRNA(Ser) <=> AMP + Diphosphate + L-Seryl-tRNA(Ser) (R03662, EC 6.1.1.11). Catalysed by seryl-tRNA synthetase: serS (KK2020170_05340).
L-Threonine => L-Threonyl-tRNA(Thr). ATP + L-Threonine + tRNA(Thr) <=> AMP + Diphosphate + L-Threonyl-tRNA(Thr) (R03663, EC 6.1.1.3). Catalysed by threonyl-tRNA synthetase: thrS (KK2020170_24820).
L-Tryptophan => L-Tryptophanyl-tRNA(Trp). ATP + L-Tryptophan + tRNA(Trp) <=> AMP + Diphosphate + L-Tryptophanyl-tRNA(Trp) (R03664, EC 6.1.1.2). Catalysed by tryptophanyl-tRNA synthetase: trpS (KK2020170_07600).
L-Valine => L-Valyl-tRNA(Val). ATP + L-Valine + tRNA(Val) <=> AMP + Diphosphate + L-Valyl-tRNA(Val) (R03665, EC 6.1.1.9). Catalysed by valyl-tRNA synthetase: valS (KK2020170_16090).
L-Aspartate => L-Aspartyl-tRNA(Asp). tRNA(Asp) + L-Aspartate + ATP <=> L-Aspartyl-tRNA(Asp) + Diphosphate + AMP (R05577, EC 6.1.1.12). Catalysed by aspartyl-tRNA synthetase: aspS (KK2020170_08600).
L-Glutamate => L-Glutamyl-tRNA(Glu). tRNA(Glu) + L-Glutamate + ATP <=> L-Glutamyl-tRNA(Glu) + Diphosphate + AMP (R05578, EC 6.1.1.17). Catalysed by glutamyl-tRNA synthetase: gltX (KK2020170_06690).
L-Serine => L-Seryl-tRNA(Sec). ATP + L-Serine + tRNA(Sec) <=> AMP + Diphosphate + L-Seryl-tRNA(Sec) (R08218, EC 6.1.1.11). Catalysed by seryl-tRNA synthetase: serS.

Other genes on the map:
KK2020170_t00120: tRNA-Asn [K14220]
KK2020170_t00150: tRNA-Cys [K14222]

The pathway described above: Aminoacyl-tRNA biosynthesis - Flavobacterium okayamense
KEGG pathway fok00970
Class: Genetic Information Processing > Translation
